alpha-Linolenic acid metabolism - Pempheris klunzingeri
KEGG pathway pklu00592
Organism: Pempheris klunzingeri (Eukaryotes > Animals > Fishes > other Teleostei)
The steps and any description are KEGG's general ones. This genome's genes are matched to them by orthology.
Only part of this genome's gene assignments is listed here.
Class: Metabolism > Lipid metabolism

## Reactions
- OPC8-CoA => trans-2-Enoyl-OPC8-CoA. OPC8-CoA + FAD <=> trans-2-Enoyl-OPC8-CoA + FADH2 (R07888, EC 1.3.3.6). Catalysed by acyl-CoA oxidase: acox3 (139222538), acox1 (139225675).
- 3-Oxo-OPC8-CoA => OPC6-CoA. OPC6-CoA + Acetyl-CoA <=> CoA + 3-Oxo-OPC8-CoA (R07891, EC 2.3.1.16). Catalysed by acetyl-CoA acyltransferase 1: acaa1 (139223605).
- OPC6-CoA => trans-2-Enoyl-OPC6-CoA. OPC6-CoA + FAD <=> trans-2-Enoyl-OPC6-CoA + FADH2 (R07892, EC 1.3.3.6). Catalysed by acyl-CoA oxidase: acox3, acox1.
- 3-Oxo-OPC6-CoA => OPC4-CoA. OPC4-CoA + Acetyl-CoA <=> CoA + 3-Oxo-OPC6-CoA (R07895, EC 2.3.1.16). Catalysed by acetyl-CoA acyltransferase 1: acaa1.
- OPC4-CoA => trans-2-Enoyl-OPC4-CoA. OPC4-CoA + FAD <=> trans-2-Enoyl-OPC4-CoA + FADH2 (R07896, EC 1.3.3.6). Catalysed by acyl-CoA oxidase: acox3, acox1.
- 3-Oxo-OPC4-CoA => (+)-7-Isojasmonic acid CoA. (+)-7-Isojasmonic acid CoA + Acetyl-CoA <=> CoA + 3-Oxo-OPC4-CoA (R07899, EC 2.3.1.16). Catalysed by acetyl-CoA acyltransferase 1: acaa1.
- (9Z,12Z,15Z)-Octadecatrienoic acid => Stearidonic acid. (9Z,12Z,15Z)-Octadecatrienoic acid + Reduced acceptor + Oxygen <=> Stearidonic acid + Acceptor + 2 H2O (R07861, EC 1.14.19.-). Catalysed by acyl-CoA 6-desaturase (Delta-6 desaturase): fads2 (139201932).
- Phosphatidylcholine => (9Z,12Z,15Z)-Octadecatrienoic acid. Phosphatidylcholine + H2O <=> 1-Acyl-sn-glycero-3-phosphocholine + (9Z,12Z,15Z)-Octadecatrienoic acid (R07859, EC 3.1.1.4). Catalysed by secretory phospholipase A2: 139198995, pla2g1b (139203523), 139204307, pla2g12b (139211270), pla2g10 (139217258), 139218984, pla2g3 (139219256), pla2g12a (139224083); phospholipase B1, membrane-associated: 139212079; cytosolic phospholipase A2: pla2g4ab (139202780), 139216305; calcium-independent phospholipase A2: pla2g6 (139199216).
